A KEGG organism pathway
Organism: Dendroctonus ponderosae (mountain pine beetle) (Eukaryotes > Animals > Insects > Coleoptera)
Derived from the reference map by orthology, which does not show that the pathway is active here.

Reaction sequence 1:
1. GDP-mannose => GDP-4-dehydro-6-deoxy-D-mannose. GDP-mannose <=> GDP-4-dehydro-6-deoxy-D-mannose + H2O (R00888, EC 4.2.1.47). Catalysed by GDPmannose 4,6-dehydratase: Gmd (109534297).
2. GDP-4-dehydro-6-deoxy-D-mannose => GDP-L-fucose. GDP-L-fucose + NADP+ <=> GDP-4-dehydro-6-deoxy-D-mannose + NADPH + H+ (R05692, EC 1.1.1.271). Catalysed by GDP-L-fucose synthase: Gmer (109543033).

Further reactions:
- UDP-glucose => UDP-glucuronate. UDP-glucose + H2O + 2 NAD+ <=> UDP-glucuronate + 2 NADH + 2 H+ (R00286, EC 1.1.1.22). Catalysed by UDPglucose 6-dehydrogenase: sgl (109542277).
- N-Acetyl-D-mannosamine 6-phosphate <=> N-Acetylneuraminate 9-phosphate. N-Acetylneuraminate 9-phosphate + Orthophosphate <=> N-Acetyl-D-mannosamine 6-phosphate + Phosphoenolpyruvate + H2O (R04435, EC 2.5.1.56, 2.5.1.57). Catalysed by sialic acid synthase: NANS (109539228).
- N-Acetylneuraminate 9-phosphate => N-Acetylneuraminate. N-Acetylneuraminate 9-phosphate + H2O <=> N-Acetylneuraminate + Orthophosphate (R01805, EC 3.1.3.29). Catalysed by N-acylneuraminate-9-phosphatase: 109536856.
- D-Mannose 6-phosphate => 3-Deoxy-D-glycero-D-galacto-non-2-ulopyranosonate 9-phosphate. Phosphoenolpyruvate + D-Mannose 6-phosphate + H2O <=> 3-Deoxy-D-glycero-D-galacto-non-2-ulopyranosonate 9-phosphate + Orthophosphate (R11439, EC 2.5.1.132). Catalysed by sialic acid synthase: NANS.
- D-Mannose 1-phosphate <=> GDP-mannose. GTP + D-Mannose 1-phosphate <=> Diphosphate + GDP-mannose (R00885, EC 2.7.7.13). Catalysed by mannose-1-phosphate guanylyltransferase: Gmppa (109533575), Gmppb (109534703).
- Ferricytochrome b5 => Ferrocytochrome b5. NADH + 2 Ferricytochrome b5 <=> NAD+ + 2 Ferrocytochrome b5 + H+ (R00100, EC 1.6.2.2). Catalysed by cytochrome-b5 reductase: 109538507, 109544027, 109545273.
- N-Acetylneuraminate => N-Acetyl-D-mannosamine. N-Acetylneuraminate <=> N-Acetyl-D-mannosamine + Pyruvate (R01811, EC 4.1.3.3). Catalysed by N-acetylneuraminate lyase: 109536458, l(2)05714 (109542574), 109545176.
- D-Glucose 1-phosphate <=> UDP-glucose. UTP + D-Glucose 1-phosphate <=> Diphosphate + UDP-glucose (R00289, EC 2.7.7.9). Catalysed by UTP--glucose-1-phosphate uridylyltransferase: 109542652.
- N-Acetyl-alpha-D-glucosamine 1-phosphate => UDP-N-acetyl-alpha-D-glucosamine. UTP + N-Acetyl-alpha-D-glucosamine 1-phosphate <=> Diphosphate + UDP-N-acetyl-alpha-D-glucosamine (R00416, EC 2.7.7.23). Catalysed by UDP-N-acetylglucosamine/UDP-N-acetylgalactosamine diphosphorylase: mmy (109532933), 109540022.

Name of this pathway: O-Antigen nucleotide sugar biosynthesis - Dendroctonus ponderosae (mountain pine beetle)
KEGG pathway dpa00541
Class: Metabolism > Glycan biosynthesis and metabolism

Modules complete in this genome:
- GDP-L-Fuc biosynthesis, GDP-Man => GDP-L-Fuc (M01016)
